Glycogen biosynthesis in Trichoplusia ni

Class: Glycan biosynthesis. Proteins placed by automatic annotation (unreviewed entries).

Member: glycogen(starch) synthase (EC 2.4.1.11). Genes: LOC113498597 (A0A7E5W1S9)
  [(1->4)-alpha-D-glucosyl](n) + UDP-alpha-D-glucose = [(1->4)-alpha-D-glucosyl](n+1) + UDP + H(+) [RHEA:18549]
Member: UTP--glucose-1-phosphate uridylyltransferase (EC 2.7.7.9). Genes: LOC113501660 (A0A7E5WD39)
  alpha-D-glucose 1-phosphate + UTP + H(+) = UDP-alpha-D-glucose + diphosphate [RHEA:19889]
